Plant hormone signal transduction - Arachis duranensis
KEGG pathway adu04075
Organism: Arachis duranensis (Eukaryotes > Plants > Eudicots > Pea family)
Projected from a reference pathway through KEGG orthologs, so not all of it need apply to this organism.
Only part of this genome's gene assignments is listed here.
Class: Environmental Information Processing > Signal transduction

Interactions and regulation (reference wiring, genes placed by orthology):
* Indole-3-acetate is linked to 107494704 [AFB2_3] and the complex of 107458280 [TMK] group (107458280 [TMK], 107462020 [TMK], 107471346 [TMK], 107472017 [TMK], 107473002 [TMK], 107476154 [TMK], 107477640 [TMK], 107481030 [TMK], 107482305 [TMK], 107482394 [TMK], 107486790 [TMK], 107486796 [TMK], 107486804 [TMK], 127739667 [TMK], 127744141 [TMK]) + 107475798 [ABP] (relation type not given).
* 107494704 [AFB2_3] inhibits 107461047 [IAA] group (107461047 [IAA], 107466142 [IAA], 107473881 [IAA], 107478607 [IAA], 107493158 [IAA]) by ubiquitination.
* 107461047 [IAA] group dissociates from 107458034 [ARF]/107463515 [ARF]/107480759 [ARF].
* 107458034 [ARF]/107463515 [ARF]/107480759 [ARF] induces expression of 107461047 [IAA] group, 107492848 [GH3]/107492852 [GH3] and 107475486 [SAUR] group (107475486 [SAUR], 107476371 [SAUR], 107476597 [SAUR], 107476599 [SAUR], 107477309 [SAUR], 107477716 [SAUR], 107477787 [SAUR], 107482179 [SAUR], 107485318 [SAUR], 107488031 [SAUR]).
* 107458280 [TMK] group activates 107459575 [PMA1] group (107459575 [PMA1], 107460254 [PMA1], 107461095 [PMA1], 107463035 [PMA1], 107463726 [PMA1], 107467575 [PMA1], 107471074 [PMA1], 107478528 [PMA1], 107483810 [PMA1], 107486150 [PMA1], 107491880 [PMA1], 107495301 [PMA1]), 107461047 [IAA] group and 107482503 [MKK4_5] by phosphorylation.
* 107458280 [TMK] group inhibits 107478928 [TAA1] group (107478928 [TAA1], 107481141 [TAA1], 107488755 [TAA1], 107491447 [TAA1]) and 107457762 [PP2C] group (107457762 [PP2C], 107461019 [PP2C], 107478580 [PP2C], 107479064 [PP2C], 107480865 [PP2C], 107488313 [PP2C], 107495040 [PP2C], 107496931 [PP2C]) by phosphorylation.
* 107482503 [MKK4_5] activates 107476916 [MPK3]/107480890 [MPK6] by phosphorylation.
* Zeatin/N6-(Delta2-Isopentenyl)-adenine/Dihydrozeatin is linked to 107481432 [AHK2_3_4] group (107481432 [AHK2_3_4], 107482131 [AHK2_3_4], 107482420 [AHK2_3_4], 107496176 [AHK2_3_4]) (relation type not given).
* 107481432 [AHK2_3_4] group activates 107461017 [AHP]/107463749 [AHP] by phosphorylation.
* 107461017 [AHP]/107463749 [AHP] activates 107463170 [ARR-B] group (107463170 [ARR-B], 107469001 [ARR-B], 107470480 [ARR-B], 107478532 [ARR-B], 107481405 [ARR-B], 107481989 [ARR-B], 107483492 [ARR-B], 110273068 [ARR-B]) by phosphorylation.
* 107463170 [ARR-B] group induces expression of 107471730 [ARR-A]/107491363 [ARR-A].
* 107461239 [GID2]/107496006 [GID2] inhibits 107457897 [DELLA] group (107457897 [DELLA], 107469592 [DELLA], 107481054 [DELLA], 107482027 [DELLA]) by ubiquitination.
* 107457897 [DELLA] group dissociates from 107463589 [PIF] group (107463589 [PIF], 107495088 [PIF], 107496555 [PIF], 107465071 [PIF3], 107465093 [PIF3], 107492248 [PIF3], 107492316 [PIF3]) and 107487805 [SPT]/107495731 [SPT].
* 107463589 [PIF] group represses expression of 107478822 [GATA21_22]/107496592 [GATA21_22].
* Abscisate is linked to 107460626 [PYL] group (107460626 [PYL], 107469386 [PYL], 107475382 [PYL], 107491951 [PYL]) (relation type not given).
* 107460626 [PYL] group inhibits 107457762 [PP2C] group.
* 107457762 [PP2C] group inhibits 107459158 [SNRK2] group (107459158 [SNRK2], 107463417 [SNRK2], 107469166 [SNRK2], 107470077 [SNRK2], 107471719 [SNRK2], 107480149 [SNRK2], 107481820 [SNRK2], 107482763 [SNRK2], 107484563 [SNRK2], 107486667 [SNRK2], 107487518 [SNRK2], 107487770 [SNRK2]) by dephosphorylation.
* 107459158 [SNRK2] group activates 107460399 [ABF] group (107460399 [ABF], 107461765 [ABF], 107467873 [ABF], 107469845 [ABF], 107471994 [ABF], 107481729 [ABF], 107484335 [ABF], 107487341 [ABF], 107493959 [ABF], 107494192 [ABF], 107496681 [ABF], 127744254 [ABF]).
* Ethylene is linked to 107492459 [ETR] (relation type not given).
* 107492459 [ETR] activates 107476223 [CTR1]/107477538 [CTR1].
* 107476223 [CTR1]/107477538 [CTR1] indirectly inhibits 107482503 [MKK4_5].
* 107482503 [MKK4_5] activates 107480890 [MPK6] by phosphorylation.
* 107480890 [MPK6] indirectly activates 107462995 [EIN2]/107462996 [EIN2].
* 107462995 [EIN2]/107462996 [EIN2] activates 107461494 [EIN3] group (107461494 [EIN3], 107464224 [EIN3], 107464280 [EIN3], 107464321 [EIN3], 107469184 [EIN3], 107469185 [EIN3], 107472546 [EIN3], 107480450 [EIN3], 107496722 [EIN3]).
* 107461494 [EIN3] group activates 107466358 [ERF1] group (107466358 [ERF1], 107473609 [ERF1], 107473612 [ERF1], 107473615 [ERF1], 107473655 [ERF1], 107473675 [ERF1], 107473678 [ERF1], 107491790 [ERF1]).
* 107463226 [EBF1_2] inhibits 107461494 [EIN3] group by ubiquitination.
* Brassinolide is linked to 107470318 [BRI1]/107480326 [BRI1] (relation type not given).
* The complex of 107470318 [BRI1]/107480326 [BRI1] + 107468527 [BAK1]/107481749 [BAK1]/107481750 [BAK1] activates 107460237 [BSK] group (107460237 [BSK], 107472327 [BSK], 107473956 [BSK], 107473963 [BSK], 107473966 [BSK], 107473971 [BSK], 107473974 [BSK], 107483503 [BSK], 107485716 [BSK], 107496183 [BSK]) by phosphorylation.
* 107462434 [ASK6_7_9]/107468282 [ASK6_7_9]/107482232 [ASK6_7_9] inhibits 107495968 [BZR1_2] by phosphorylation.
* 107495968 [BZR1_2] induces expression of 107459928 [TCH4] group (107459928 [TCH4], 107478819 [TCH4], 107496534 [TCH4], 127739549 [TCH4]) and 107467519 [CYCD3]/107479551 [CYCD3].
* 107464877 [JAZ] dissociates from 107477383 [MYC2]/107487204 [MYC2]/127746489 [MYC2].
* 107460853 [TGA] group (107460853 [TGA], 107461870 [TGA], 107462933 [TGA], 107467268 [TGA], 107469257 [TGA], 107471934 [TGA], 107474733 [TGA], 107476408 [TGA], 107480410 [TGA], 107484555 [TGA], 107491033 [TGA], 107492695 [TGA], 107492905 [TGA], 127741150 [TGA]) induces expression of 107458609 [PR1] group (107458609 [PR1], 107468434 [PR1], 107468438 [PR1], 107468449 [PR1], 107468499 [PR1], 107468516 [PR1], 107468519 [PR1], 107468525 [PR1], 107473431 [PR1], 107474846 [PR1], 107477221 [PR1], 107477224 [PR1], 127742776 [PR1]).
* 127744241 [PSK] activates the complex of 107462601 [PSKR2] + 107468527 [BAK1]/107481749 [BAK1]/107481750 [BAK1] + 107462792 [CALM] group (107462792 [CALM], 107473484 [CALM], 107486704 [CALM], 107493167 [CALM], 107494224 [CALM], 107496664 [CALM], 107496665 [CALM]).
* 107462601 [PSKR2] activates 107463389 [CPK] group (107463389 [CPK], 107467809 [CPK], 107469804 [CPK], 107470044 [CPK], 107471376 [CPK], 107471469 [CPK], 107474395 [CPK], 107475152 [CPK], 107476038 [CPK], 107476109 [CPK], 107476573 [CPK], 107476694 [CPK], 107477065 [CPK], 107480144 [CPK], 107480388 [CPK], 107482360 [CPK], 107482614 [CPK], 107484923 [CPK], 107487483 [CPK], 107487776 [CPK], 107488296 [CPK], 107491341 [CPK], 107491913 [CPK], 107492945 [CPK], 107493230 [CPK], 107493668 [CPK], 107496166 [CPK], 107496510 [CPK], 107496598 [CPK], 127743916 [CPK]).
* 107462601 [PSKR2] activates 107478384 [CNGC17] via 3',5'-Cyclic GMP.
* 107463389 [CPK] group activates 107464881 [glnA] group (107464881 [glnA], 107481042 [glnA], 107482677 [glnA], 107490478 [glnA]) by phosphorylation.
* 107478384 [CNGC17] is linked to Potassium cation (relation type not given).
* 107478384 [CNGC17] activates 107462792 [CALM] group via Calcium cation.
* 107462792 [CALM] group activates 107459322 [YUCCA] group (107459322 [YUCCA], 107460555 [YUCCA], 107460556 [YUCCA], 107460674 [YUCCA], 107470992 [YUCCA], 107473979 [YUCCA], 107474472 [YUCCA], 107478679 [YUCCA], 107490266 [YUCCA], 107491663 [YUCCA], 107492527 [YUCCA], 107492528 [YUCCA], 107495149 [YUCCA], 107495250 [YUCCA], 107495468 [YUCCA]).
* The complex of 107462601 [PSKR2] + 107468527 [BAK1]/107481749 [BAK1]/107481750 [BAK1] binds 107459575 [PMA1] group.
* 107459575 [PMA1] group is linked to H+ (relation type not given).

Genes:
* 107458280: receptor protein kinase TMK1-like [K00924; EC 2.7.11.1]
* 107462020: receptor-like kinase TMK3 [K00924; EC 2.7.11.1]
* 107471346: receptor protein kinase TMK1 [K00924; EC 2.7.11.1]
* 107472017: receptor protein kinase TMK1-like [K00924; EC 2.7.11.1]
* 107473002: receptor protein kinase TMK1-like [K00924; EC 2.7.11.1]
* 107476154: LOW QUALITY PROTEIN: receptor-like kinase TMK3 [K00924; EC 2.7.11.1]
* 107477640: receptor protein kinase TMK1-like [K00924; EC 2.7.11.1]
* 107481030: receptor protein kinase TMK1 [K00924; EC 2.7.11.1]
* 107482305: receptor-like kinase TMK4 [K00924; EC 2.7.11.1]
* 107482394: receptor-like kinase TMK4 [K00924; EC 2.7.11.1]
* 107486790: receptor-like kinase TMK4 [K00924; EC 2.7.11.1]
* 107486796: receptor-like kinase TMK4 isoform X1 [K00924; EC 2.7.11.1]
* 107486804: LRR receptor-like serine/threonine-protein kinase FLS2 isoform X2 [K00924; EC 2.7.11.1]
* 127739667: receptor-like kinase TMK3 [K00924; EC 2.7.11.1]
* 127744141: receptor-like kinase TMK3 [K00924; EC 2.7.11.1]
* 107459575: ATPase 9, plasma membrane-type [K01535; EC 7.1.2.1]
* 107460254: LOW QUALITY PROTEIN: plasma membrane ATPase 4 [K01535; EC 7.1.2.1]
* 107461095: ATPase 8, plasma membrane-type isoform X1 [K01535; EC 7.1.2.1]
* 107463035: plasma membrane ATPase 4 isoform X1 [K01535; EC 7.1.2.1]
* 107463726: plasma membrane ATPase-like isoform X3 [K01535; EC 7.1.2.1]
* 107467575: ATPase 11, plasma membrane-type isoform X1 [K01535; EC 7.1.2.1]
* 107471074: plasma membrane ATPase 1 [K01535; EC 7.1.2.1]
* 107478528: ATPase 8, plasma membrane-type-like isoform X1 [K01535; EC 7.1.2.1]
* 107483810: plasma membrane ATPase 4 [K01535; EC 7.1.2.1]
* 107486150: plasma membrane ATPase 2 isoform X1 [K01535; EC 7.1.2.1]
* 107491880: ATPase 10, plasma membrane-type [K01535; EC 7.1.2.1]
* 107495301: plasma membrane ATPase 4 [K01535; EC 7.1.2.1]
* 107464881: glutamine synthetase leaf isozyme, chloroplastic [K01915; EC 6.3.1.2]
* 107481042: glutamine synthetase nodule isozyme [K01915; EC 6.3.1.2]
* 107482677: glutamine synthetase leaf isozyme, chloroplastic [K01915; EC 6.3.1.2]
* 107490478: LOW QUALITY PROTEIN: glutamine synthetase nodule isozyme [K01915; EC 6.3.1.2]
* 107462792: calcium-binding protein CP1 [K02183]
* 107473484: calmodulin-1 [K02183]
* 107486704: probable calcium-binding protein CML45 [K02183]
* 107493167: calmodulin-like [K02183]
* 107494224: calmodulin [K02183]
* 107496664: calmodulin [K02183]
* 107496665: calmodulin [K02183]
* 107459322: probable indole-3-pyruvate monooxygenase YUCCA11 [K11816; EC 1.14.13.168]
* 107460555: probable indole-3-pyruvate monooxygenase YUCCA10 [K11816; EC 1.14.13.168]
* 107460556: probable indole-3-pyruvate monooxygenase YUCCA11 [K11816; EC 1.14.13.168]
* 107460674: probable indole-3-pyruvate monooxygenase YUCCA11 [K11816; EC 1.14.13.168]
* 107470992: indole-3-pyruvate monooxygenase YUCCA6-like [K11816; EC 1.14.13.168]
* 107473979: probable indole-3-pyruvate monooxygenase YUCCA5 [K11816; EC 1.14.13.168]
* 107474472: probable indole-3-pyruvate monooxygenase YUCCA3 [K11816; EC 1.14.13.168]
* 107478679: indole-3-pyruvate monooxygenase YUCCA2-like [K11816; EC 1.14.13.168]
* 107490266: indole-3-pyruvate monooxygenase YUCCA2 [K11816; EC 1.14.13.168]
* 107491663: probable indole-3-pyruvate monooxygenase YUCCA5 [K11816; EC 1.14.13.168]
* 107492527: probable indole-3-pyruvate monooxygenase YUCCA10 [K11816; EC 1.14.13.168]
* 107492528: probable indole-3-pyruvate monooxygenase YUCCA10 [K11816; EC 1.14.13.168]
* 107495149: indole-3-pyruvate monooxygenase YUCCA6 isoform X1 [K11816; EC 1.14.13.168]
* 107495250: probable indole-3-pyruvate monooxygenase YUCCA4 [K11816; EC 1.14.13.168]
* 107495468: probable indole-3-pyruvate monooxygenase YUCCA10 [K11816; EC 1.14.13.168]
* 107465071: transcription factor PHYTOCHROME INTERACTING FACTOR-LIKE 15 [K12126]
* 107465093: transcription factor PIF3 isoform X1 [K12126]
* 107492248: LOW QUALITY PROTEIN: transcription factor PIF3 [K12126]
* 107492316: transcription factor APG isoform X3 [K12126]
* 107463389: calcium-dependent protein kinase SK5 [K13412; EC 2.7.11.1]
* 107467809: calcium-dependent protein kinase 11 [K13412; EC 2.7.11.1]
* 107469804: CDPK-related kinase 6 [K13412; EC 2.7.11.1]
* 107470044: CDPK-related kinase 5 [K13412; EC 2.7.11.1]
* 107471376: calcium-dependent protein kinase 26 [K13412; EC 2.7.11.1]
* 107471469: CDPK-related kinase 7 [K13412; EC 2.7.11.1]
* 107474395: calcium-dependent protein kinase 1 [K13412; EC 2.7.11.1]
* 107475152: calcium-dependent protein kinase 13 isoform X1 [K13412; EC 2.7.11.1]
* 107476038: calcium-dependent protein kinase 26 [K13412; EC 2.7.11.1]
* 107476109: calcium-dependent protein kinase 20-like [K13412; EC 2.7.11.1]
* 107476573: CDPK-related kinase 5 [K13412; EC 2.7.11.1]
* 107476694: calcium-dependent protein kinase 28 [K13412; EC 2.7.11.1]
* 107477065: calcium-dependent protein kinase 24 isoform X1 [K13412; EC 2.7.11.1]
* 107480144: calcium-dependent protein kinase SK5 [K13412; EC 2.7.11.1]
* 107480388: calcium and calcium/calmodulin-dependent serine/threonine-protein kinase [K13412; EC 2.7.11.1]
* 107482360: calcium-dependent protein kinase 17 [K13412; EC 2.7.11.1]
* 107482614: calcium-dependent protein kinase 2 [K13412; EC 2.7.11.1]
* 107484923: calcium-dependent protein kinase 13 [K13412; EC 2.7.11.1]
* 107487483: calcium-dependent protein kinase 28 [K13412; EC 2.7.11.1]
* 107487776: CDPK-related kinase 5 [K13412; EC 2.7.11.1]
* 107488296: calcium-dependent protein kinase 1 [K13412; EC 2.7.11.1]
* 107491341: LOW QUALITY PROTEIN: calcium-dependent protein kinase 10 [K13412; EC 2.7.11.1]
* 107491913: CDPK-related kinase 3 [K13412; EC 2.7.11.1]
* 107492945: calcium-dependent protein kinase 32 [K13412; EC 2.7.11.1]
* 107493230: calcium-dependent protein kinase 29 isoform X1 [K13412; EC 2.7.11.1]
* 107493668: calcium-dependent protein kinase 10 [K13412; EC 2.7.11.1]
* 107496166: calcium-dependent protein kinase 26 isoform X2 [K13412; EC 2.7.11.1]
* 107496510: LOW QUALITY PROTEIN: uncharacterized protein LOC107496510 [K13412; EC 2.7.11.1]
* 107496598: calcium-dependent protein kinase 17 [K13412; EC 2.7.11.1]
* 127743916: calcium-dependent protein kinase 28-like [K13412; EC 2.7.11.1]
* 107482503: mitogen-activated protein kinase kinase 5 [K13413; EC 2.7.12.2]
* 107470318: protein BRASSINOSTEROID INSENSITIVE 1 [K13415; EC 2.7.10.1, 2.7.11.1]
* 107480326: protein BRASSINOSTEROID INSENSITIVE 1-like [K13415; EC 2.7.10.1, 2.7.11.1]
* 107468527: BRASSINOSTEROID INSENSITIVE 1-associated receptor kinase 1 [K13416; EC 2.7.10.1, 2.7.11.1]
* 107481749: BRASSINOSTEROID INSENSITIVE 1-associated receptor kinase 1-like isoform X1 [K13416; EC 2.7.10.1, 2.7.11.1]
* 107481750: BRASSINOSTEROID INSENSITIVE 1-associated receptor kinase 1 [K13416; EC 2.7.10.1, 2.7.11.1]
* 107477383: transcription factor MYC2 [K13422]
* 107487204: transcription factor MYC2 [K13422]
* 127746489: transcription factor MYC2-like [K13422]
* 107458609: pathogenesis-related protein 1B [K13449]
* 107468434: pathogenesis-related protein 1C-like [K13449]
* 107468438: pathogenesis-related protein PRB1-3-like [K13449]
* 107468449: pathogenesis-related protein PRB1-3 [K13449]
* 107468499: pathogenesis-related protein 1 [K13449]
* 107468516: pathogenesis-related protein 1A [K13449]
* 107468519: pathogenesis-related protein 1-like [K13449]
* 107468525: pathogenesis-related protein PRB1-3 [K13449]
* 107473431: pathogenesis-related protein PRB1-3 [K13449]
* 107474846: pathogenesis-related protein 1-like [K13449]
* 107477221: pathogenesis-related protein 1B-like [K13449]
* 107477224: pathogenesis-related protein 1B [K13449]
* 127742776: basic form of pathogenesis-related protein 1-like [K13449]
* 107464877: jasmonate ZIM domain-containing protein 1 isoform X1 [K13464]
* 107460853: transcription factor TGA3 [K14431]
* 107461870: transcription factor TGA9 isoform X1 [K14431]
* 107462933: transcription factor TGA2.2 [K14431]
* 107467268: transcription factor TGA2.3 [K14431]
* 107469257: LOW QUALITY PROTEIN: transcription factor TGA1-like [K14431]
* 107471934: transcription factor TGA2.2 [K14431]
* 107474733: bZIP transcription factor TGA10 isoform X1 [K14431]
* 107476408: transcription factor TGA9 isoform X1 [K14431]
* 107480410: transcription factor TGA1 isoform X1 [K14431]
* 107484555: transcription factor TGA3 isoform X1 [K14431]
* 107491033: transcription factor TGA2.2 isoform X2 [K14431]
* 107492695: transcription factor TGA2.3 isoform X1 [K14431]
* 107492905: LOW QUALITY PROTEIN: bZIP transcription factor TGA10-like [K14431]
* 127741150: transcription factor TGA9-like isoform X1 [K14431]
* 107460399: bZIP transcription factor 23 [K14432]
* 107461765: ABSCISIC ACID-INSENSITIVE 5-like protein 1 [K14432]
* 107467873: G-box-binding factor 4 [K14432]
* 107469845: bZIP transcription factor 46 [K14432]
* 107471994: ABSCISIC ACID-INSENSITIVE 5-like protein 2 [K14432]
* 107481729: LOW QUALITY PROTEIN: bZIP transcription factor 12 [K14432]
* 107484335: bZIP transcription factor 27-like [K14432]
* 107487341: bZIP transcription factor 27 [K14432]
* 107493959: LOW QUALITY PROTEIN: protein ABSCISIC ACID-INSENSITIVE 5 [K14432]
* 107494192: ABSCISIC ACID-INSENSITIVE 5-like protein 2 [K14432]
* 107496681: ABSCISIC ACID-INSENSITIVE 5-like protein 2 [K14432]
* 127744254: ABSCISIC ACID-INSENSITIVE 5-like protein 1 [K14432]
* 107461047: auxin-responsive protein IAA9 [K14484]
* 107466142: auxin-induced protein IAA4 [K14484]
* 107473881: auxin-responsive protein IAA11 [K14484]
* 107478607: auxin-responsive protein IAA27 [K14484]
* 107493158: auxin-induced protein 22E [K14484]
* 107458034: auxin response factor 8 [K14486]
* 107463515: auxin response factor 2B [K14486]
* 107480759: auxin response factor 3 isoform X1 [K14486]
* 107492848: probable indole-3-acetic acid-amido synthetase GH3.6 isoform X1 [K14487]
* 107492852: probable indole-3-acetic acid-amido synthetase GH3.6 [K14487]
* 107475486: auxin-responsive protein SAUR36 [K14488]
* 107476371: auxin-responsive protein SAUR21 [K14488]
* 107476597: auxin-induced protein X10A-like [K14488]
* 107476599: uncharacterized protein LOC107476599 [K14488]
* 107477309: auxin-responsive protein SAUR64-like [K14488]
* 107477716: auxin-induced protein X10A-like [K14488]
* 107477787: auxin-induced protein 6B-like [K14488]
* 107482179: auxin-induced protein X10A-like [K14488]
* 107485318: protein SMALL AUXIN UP-REGULATED RNA 9-like [K14488]
* 107488031: protein SMALL AUXIN UP-REGULATED RNA 12 [K14488]
* 107481432: histidine kinase 4 [K14489; EC 2.7.13.3]
* 107482131: LOW QUALITY PROTEIN: histidine kinase 3 [K14489; EC 2.7.13.3]
* 107482420: histidine kinase 3 [K14489; EC 2.7.13.3]
* 107496176: histidine kinase 2 [K14489; EC 2.7.13.3]
* 107461017: histidine-containing phosphotransfer protein 4-like [K14490]
* 107463749: pseudo histidine-containing phosphotransfer protein 6 [K14490]
* 107463170: two-component response regulator ARR1 [K14491]
* 107469001: two-component response regulator ORR26 isoform X2 [K14491]
* 107470480: LOW QUALITY PROTEIN: two-component response regulator ARR12 [K14491]
* 107478532: two-component response regulator ARR12 isoform X1 [K14491]
* 107481405: two-component response regulator ARR14-like [K14491]
* 107481989: two-component response regulator ARR11-like [K14491]
* 107483492: two-component response regulator ARR2 [K14491]
* 110273068: two-component response regulator ARR10-like [K14491]
* 107471730: two-component response regulator ORR10 [K14492]
* 107491363: two-component response regulator ARR5 [K14492]
* 107457897: DELLA protein 1 [K14494]
* 107469592: protein SLENDER RICE1-LIKE 1-like [K14494]
* 107481054: DELLA protein 1 [K14494]
* 107482027: DELLA protein 2 [K14494]
* 107461239: F-box protein GID2 [K14495]
* 107496006: F-box protein GID2 [K14495]
* 107460626: abscisic acid receptor PYL8 [K14496]
* 107469386: abscisic acid receptor PYL4 [K14496]
* 107475382: abscisic acid receptor PYL4 [K14496]
* 107491951: abscisic acid receptor PYL9 [K14496]
* 107457762: protein phosphatase 2C 37 [K14497; EC 3.1.3.16]
* 107461019: protein phosphatase 2C 50 [K14497; EC 3.1.3.16]
* 107478580: probable protein phosphatase 2C 6 [K14497; EC 3.1.3.16]
* 107479064: protein phosphatase 2C 50 isoform X1 [K14497; EC 3.1.3.16]
* 107480865: protein phosphatase 2C 37 [K14497; EC 3.1.3.16]
* 107488313: probable protein phosphatase 2C 8 [K14497; EC 3.1.3.16]
* 107495040: probable protein phosphatase 2C 8 [K14497; EC 3.1.3.16]
* 107496931: protein phosphatase 2C 50 isoform X1 [K14497; EC 3.1.3.16]
* 107459158: serine/threonine-protein kinase SAPK2 isoform X2 [K14498; EC 2.7.11.1]
* 107463417: serine/threonine-protein kinase SRK2A [K14498; EC 2.7.11.1]
* 107469166: serine/threonine-protein kinase SAPK2-like [K14498; EC 2.7.11.1]
* 107470077: serine/threonine-protein kinase SRK2E [K14498; EC 2.7.11.1]
* 107471719: serine/threonine-protein kinase SRK2E [K14498; EC 2.7.11.1]
* 107480149: serine/threonine-protein kinase SRK2A [K14498; EC 2.7.11.1]
* 107481820: serine/threonine-protein kinase SAPK1 [K14498; EC 2.7.11.1]
* 107482763: serine/threonine-protein kinase SRK2A [K14498; EC 2.7.11.1]
* 107484563: serine/threonine-protein kinase SAPK3 [K14498; EC 2.7.11.1]
* 107486667: serine/threonine-protein kinase SRK2I [K14498; EC 2.7.11.1]
* 107487518: serine/threonine-protein kinase SAPK3 isoform X1 [K14498; EC 2.7.11.1]
* 107487770: serine/threonine-protein kinase SRK2I [K14498; EC 2.7.11.1]
* 107460237: serine/threonine-protein kinase BSK1 [K14500; EC 2.7.11.1]
* 107472327: serine/threonine-protein kinase BSK3 [K14500; EC 2.7.11.1]
* 107473956: serine/threonine-protein kinase BSK3-like [K14500; EC 2.7.11.1]
* 107473963: serine/threonine-protein kinase BSK3-like [K14500; EC 2.7.11.1]
* 107473966: serine/threonine-protein kinase BSK3-like [K14500; EC 2.7.11.1]
* 107473971: serine/threonine-protein kinase BSK3-like [K14500; EC 2.7.11.1]
* 107473974: LOW QUALITY PROTEIN: serine/threonine-protein kinase BSK3-like [K14500; EC 2.7.11.1]
* 107483503: serine/threonine-protein kinase BSK2 [K14500; EC 2.7.11.1]
* 107485716: serine/threonine-protein kinase BSK3 [K14500; EC 2.7.11.1]
* 107496183: serine/threonine-protein kinase BSK1 [K14500; EC 2.7.11.1]
* 107462434: shaggy-related protein kinase eta [K14502; EC 2.7.11.1]
* 107468282: shaggy-related protein kinase eta [K14502; EC 2.7.11.1]
* 107482232: shaggy-related protein kinase eta [K14502; EC 2.7.11.1]
* 107495968: protein BRASSINAZOLE-RESISTANT 1 [K14503]
* 107459928: LOW QUALITY PROTEIN: probable xyloglucan endotransglucosylase/hydrolase protein 23 [K14504; EC 2.4.1.207]
* 107478819: xyloglucan endotransglucosylase protein 1 [K14504; EC 2.4.1.207]
* 107496534: probable xyloglucan endotransglucosylase/hydrolase protein 23 [K14504; EC 2.4.1.207]
* 127739549: xyloglucan endotransglucosylase/hydrolase protein 22-like [K14504; EC 2.4.1.207]
* 107467519: cyclin-D3-1 [K14505]
* 107479551: cyclin-D3-3 [K14505]
* 107472946: jasmonoyl--L-amino acid synthetase JAR6 [K14506; EC 6.3.2.52]
* 107491964: jasmonoyl--L-amino acid synthetase JAR4 [K14506; EC 6.3.2.52]
* 107492459: ethylene response sensor 1 [K14509; EC 2.7.13.-]
* 107476223: serine/threonine-protein kinase CTR1 [K14510; EC 2.7.11.1]
* 107477538: serine/threonine-protein kinase CTR1 [K14510; EC 2.7.11.1]
* 107480890: mitogen-activated protein kinase homolog D5 [K14512; EC 2.7.11.24]
* 107462995: ethylene-insensitive protein 2 isoform X1 [K14513]
* 107462996: ethylene-insensitive protein 2 [K14513]
* 107461494: LOW QUALITY PROTEIN: ETHYLENE INSENSITIVE 3-like 3 protein [K14514]
* 107464224: putative ETHYLENE INSENSITIVE 3-like 4 protein [K14514]
* 107464280: ETHYLENE INSENSITIVE 3-like 5 protein [K14514]
* 107464321: ETHYLENE INSENSITIVE 3-like 5 protein [K14514]
* 107469184: putative ETHYLENE INSENSITIVE 3-like 4 protein [K14514]
* 107469185: putative ETHYLENE INSENSITIVE 3-like 4 protein [K14514]
* 107472546: putative ETHYLENE INSENSITIVE 3-like 4 protein [K14514]
* 107480450: putative ETHYLENE INSENSITIVE 3-like 4 protein [K14514]
* 107496722: protein ETHYLENE INSENSITIVE 3 [K14514]
* 107463226: EIN3-binding F-box protein 1 [K14515]
* 107466358: ethylene-response factor C3 [K14516]
* 107473609: ethylene-response factor C3-like [K14516]
* 107473612: ethylene-response factor C3-like [K14516]
* 107473615: ethylene-responsive transcription factor 1B [K14516]
* 107473655: ethylene-responsive transcription factor 1B-like [K14516]
* 107473675: ethylene-responsive transcription factor 1B-like [K14516]
* 107473678: ethylene-response factor C3-like [K14516]
* 107491790: ethylene-response factor C3-like [K14516]
* 107463589: transcription factor PIF7 [K16189]
* 107495088: LOW QUALITY PROTEIN: transcription factor UNE10 [K16189]
* 107496555: transcription factor PIF4 [K16189]
* 107478928: tryptophan aminotransferase-related protein 2 [K16903; EC 2.6.1.99]
* 107481141: tryptophan aminotransferase-related protein 1-like [K16903; EC 2.6.1.99]
* 107488755: L-tryptophan--pyruvate aminotransferase 1-like isoform X1 [K16903; EC 2.6.1.99]
* 107491447: tryptophan aminotransferase-related protein 2 [K16903; EC 2.6.1.99]
* 107476916: mitogen-activated protein kinase 3 [K20536; EC 2.7.11.24]
* 107475798: auxin-binding protein [K27415]
* 107462601: phytosulfokine receptor 2 [K27626; EC 2.7.11.1]
* 127744241: phytosulfokines 5-like isoform X1 [K27627]
* 107461648: U-box domain-containing protein 13 [K27628; EC 2.3.2.27]
* 107467951: U-box domain-containing protein 14 [K27628; EC 2.3.2.27]
* 107478384: cyclic nucleotide gated channel 17 [K27629]
* 107494704: protein auxin signaling F-box 2/3 [K27740]
* 107478822: GATA transcription factor 21 [K28360]
* 107496592: putative GATA transcription factor 22 [K28360]
* 107487805: transcription factor SPATULA isoform X1 [K28361]
* 107495731: transcription factor SPATULA [K28361]
